Asparagine biosynthesis in Pseudoclostridium thermosuccinogenes DSM 5807

Genome GCF_002896855.1 (Clostridia); 2 of 2 orthologous groups present.

- AsnA, Asparagine synthetase A (COG2502; EC 6.3.1.1): CDO33_RS14315 (WP_103082604.1, 340 aa)
- AsnB, Asparagine synthetase B (glutamine-hydrolyzing) (COG0367; EC 6.3.5.4): CDO33_RS04220 (WP_103079953.1, 657 aa), CDO33_RS04915 (WP_103080890.1, 613 aa)
